A KEGG organism pathway
Organism: Hymenobacter monticola (Prokaryotes > Bacteria > Bacteroidota > Hymenobacter)
Derived from the reference map by orthology, which does not show that the pathway is active here.

Genes
- htpG (MTP16_06420): molecular chaperone HtpG [K04079]
- MTP16_07985: tRNA-Met [K14230]
- MTP16_14510: tRNA-Ile [K14230]
- MTP16_17495: tRNA-Met [K14230]
- dnaK (MTP16_18520): molecular chaperone DnaK [K04043]
- groL (MTP16_19180): chaperonin GroEL [K04077; EC 5.6.1.7]

The pathway described above: Integrated stress response (ISR) signaling pathway - Hymenobacter monticola
KEGG pathway hmt04156
Class: Cellular Processes > Cell growth and death
